# Other glycan degradation - Camelus ferus (Wild Bactrian camel)
KEGG pathway cfr00511
Organism: Camelus ferus (Wild Bactrian camel) (Eukaryotes > Animals > Mammals > Artiodactyla)
The steps and any description are KEGG's general ones. This genome's genes are matched to them by orthology.
Class: Metabolism > Glycan biosynthesis and metabolism

Genes:
- NEU1 (102517920): sialidase-1 [K01186; EC 3.2.1.18]
- NEU3 (102506504): sialidase-3 isoform X1 [K12357; EC 3.2.1.18]
- NEU4 (102520680): sialidase-4 [K12357; EC 3.2.1.18]
- NEU2 (102507209): sialidase-2 isoform X1 [K12357; EC 3.2.1.18]
- 102516561: LOW QUALITY PROTEIN: beta-galactosidase [K12309; EC 3.2.1.23]
- HEXB (102514140): beta-hexosaminidase subunit beta [K12373; EC 3.2.1.52]
- HEXA (102513255): LOW QUALITY PROTEIN: beta-hexosaminidase subunit alpha [K12373; EC 3.2.1.52]
- HEXD (102504278): hexosaminidase D [K14459; EC 3.2.1.52]
- MAN2C1 (102507605): alpha-mannosidase 2C1 isoform X1 [K01191; EC 3.2.1.24]
- MAN2B1 (102508436): lysosomal alpha-mannosidase isoform X1 [K12311; EC 3.2.1.24]
- MAN2B2 (102505706): LOW QUALITY PROTEIN: epididymis-specific alpha-mannosidase [K12312; EC 3.2.1.24]
- 116667981: epididymis-specific alpha-mannosidase-like [K12312; EC 3.2.1.24]
- MANBA (102507087): beta-mannosidase [K01192; EC 3.2.1.25]
- ENGASE (102507867): LOW QUALITY PROTEIN: cytosolic endo-beta-N-acetylglucosaminidase [K01227; EC 3.2.1.96]
- FUCA1 (102520578): tissue alpha-L-fucosidase [K01206; EC 3.2.1.51]
- FUCA2 (102507546): plasma alpha-L-fucosidase [K01206; EC 3.2.1.51]
- AGA (102510279): N(4)-(beta-N-acetylglucosaminyl)-L-asparaginase isoform X1 [K01444; EC 3.5.1.26]
- GBA1 (102521101): lysosomal acid glucosylceramidase isoform X1 [K01201; EC 3.2.1.45]
- GBA2 (102506927): non-lysosomal glucosylceramidase isoform X1 [K17108; EC 3.2.1.45]

Related pathways:
- N-Glycan biosynthesis; Glycosphingolipid biosynthesis - ganglio series
